L-tyrosine biosynthesis III

Organism: Micromonas pusilla CCMP1545
Source: MpusillaCyc enzyme list, placed on PMN pathways by enzyme name (computationally predicted pathway/genome database)

Steps:
1. chorismate => prephenate (EC 5.4.99.5; CHORISMATEMUT-RXN)
   enzyme: chorismate mutase, encoded by PM.5_332
2. prephenate + L-aspartate <=> L-arogenate + oxaloacetate (EC 2.6.1.78; PREPHENATE-ASP-TRANSAMINE-RXN)
   no enzyme is linked to this step in the database
3. prephenate + L-glutamate <=> L-arogenate + 2-oxoglutarate (EC 2.6.1.79; PREPHENATE-TRANSAMINE-RXN)
   no enzyme is linked to this step in the database
   follows step 1
4. L-arogenate + NAD+ => L-tyrosine + CO2 + NADH (EC 1.3.1.43; CYCLOHEXADIENYL-DEHYDROGENASE-RXN)
   enzyme: arogenate dehydrogenase, encoded by E_GW1.7.393.1
   follows step 2

Genes (2): PM.5_332, E_GW1.7.393.1

Identifier: PWY-6120
Pathway class: L-tyrosine Biosynthesis
Expected taxonomic range: Embryophyta; Fungi; Bacteria
References: PMID 12354106, 4206476, 4379953, 15171683, 2590341

Summary (from the reference record of this pathway):
General Background The three aromatic amino acids, L-tryptophan, L-tyrosine, and L-phenylalanine, derived from the common precursor chorismate, are constituents of proteins, and precursors of many plant secondary metabolites. Two steps are required for conversion of prephenate to L-tyrosine: a dehydrogenation/decarboxylation and a transamination. Two possible routes for this conversion are known. In the route described in tyrosine biosynthesis I the decarboxylation occurs first, resulting in the intermediate 4-hydroxyphenylpyruvate, followed by a transamination to L-tyrosine. In the second route, described here, transamination occurs first, resulting in formation of L-arogenate, which is subsequently decarboxylated to L-tyrosine. While the first route has been confirmed in many microorganisms, including E.coli and yeast, some other bacteria, including cyanobacteria, as well as many plants, employ the arogenate route [PMID 4206476, 3298985]. The two routes have been reported to co-exist in many microorganisms. In addition, the 4-hydroxyphenylpyruvate route cannot be completely ruled out for plants based on these facts: 1) early studies detected prephenate dehydrogenase activity in mung bean shoots [PMID 4379953]. 2) the Arabidopsis arogenate dehydrogenase TyrAAT2 presents a weak prephenate dehydrogenase activity [PMID 12354106], even though the high Km for prephenate and low specific activity of prephenate dehydrogenase reaction indicates the reaction is unlikely physiologically significant. Two types of arogenate dehydrogenase are known, that utilze either NADP+ or NAD+. These two types are described by the pathways tyrosine biosynthesis II and tyrosine biosynthesis III, respectively. About This Pathway The two key reactions in this pathway are catalyzed by the enzymes prephenate aminotransferase and arogenate dehydrogenase, respectively. Arogenate is the branch-point and the immediate precursor for the synthesis of both tyrosine and phenylalanine. Arogenate dehydrogenase is the key enzyme channeling arogenate towards tyrosine synthesis. Its activity is strongly feedback inhibited by tyrosine. The Arabidopsis arogenate dehydrogenase [PMID 12354106], as well as the enzyme from the cyanobacterium Synechocystis sp. PCC 6803 [PMID 15171683], are strictly NADP-dependent (see tyrosine biosynthesis II). The enzymes from maize and the actinobacterium Actinoplanes missouriensis [PMID 2590341] are strictly NAD-dependent.
